Organism: Gossypium arboreum
Source: PlantGSEA

Genes (1):
Cotton_A_32816

Gene set: GLYCOSYLTRANSFERASES_GT30
GT30 GlycosylTransferases
